# Dioxin degradation - Lentibacillus amyloliquefaciens
KEGG pathway lao00621
Organism: Lentibacillus amyloliquefaciens (Prokaryotes > Bacteria > Bacilli > Lentibacillus)
Derived from the reference map by orthology, which does not show that the pathway is active here.
Class: Metabolism > Xenobiotics biodegradation and metabolism

Reactions:
2-Hydroxy-2,4-pentadienoate => 4-Hydroxy-2-oxopentanoate. 2-Hydroxy-2,4-pentadienoate + H2O <=> 4-Hydroxy-2-oxopentanoate (R02601, EC 4.2.1.80). Catalysed by 2-keto-4-pentenoate hydratase: AOX59_17240, AOX59_12430.
4-Hydroxy-2-oxopentanoate => Pyruvate + Acetaldehyde. Acetaldehyde + Pyruvate <=> 4-Hydroxy-2-oxopentanoate (R00750, EC 4.1.3.39). Catalysed by 4-hydroxy 2-oxovalerate aldolase: AOX59_17250.
Acetaldehyde => Acetyl-CoA. Acetaldehyde + CoA + NAD+ <=> Acetyl-CoA + NADH + H+ (R00228, EC 1.2.1.10). Catalysed by acetaldehyde/propanal dehydrogenase: AOX59_17245.
2-Hydroxymuconate <=> gamma-Oxalocrotonate (R03966, EC 5.3.2.6). Catalysed by 4-oxalocrotonate tautomerase: AOX59_17260.
gamma-Oxalocrotonate => 2-Hydroxy-2,4-pentadienoate. gamma-Oxalocrotonate <=> 2-Hydroxy-2,4-pentadienoate + CO2 (R02602, EC 4.1.1.77). Catalysed by 2-oxo-3-hexenedioate decarboxylase: AOX59_17255.
